A KEGG organism pathway
Organism: Dipodomys ordii (Ord's kangaroo rat) (Eukaryotes > Animals > Mammals > Rodents)
Derived from the reference map by orthology, which does not show that the pathway is active here.

Genes
* Ngfr (106001021): tumor necrosis factor receptor superfamily member 16 [K02583]
* Cd46 (105986461): membrane cofactor protein [K04007]
* Chrna1 (105994641): nicotinic acetylcholine receptor alpha-1 [K04803]
* Ncam1 (105980676): neural cell adhesion molecule [K06491]
* Ncam2 (105996806): neural cell adhesion molecule [K06491]
* Slamf1 (105996400): signaling lymphocytic activation molecule family member 1 [K06536]
* Nectin4 (105996469): poliovirus receptor-related 4 [K06593]
* Asgr1 (105983389): asialoglycoprotein receptor 1 [K10063]
* Npc1 (105984645): Niemann-Pick C1 protein [K12385]
* 105996454: low affinity immunoglobulin gamma Fc receptor II-b [K12560]

This pathway is Virion - Ebolavirus, Lyssavirus and Morbillivirus - Dipodomys ordii (Ord's kangaroo rat).
KEGG pathway dord03265
Class: Genetic Information Processing > Information processing in viruses
